One subsystem of EMBL GEMs Marinobacter segnicrescens CGMCC 1 6489, a genome-scale metabolic model of Marinobacter segnicrescens CGMCC 1 6489: 29 reactions and 24 genes.
The model file names no subsystems; reactions are grouped by the subsystem or pathway that their identifiers have in BiGG, VMH, KEGG or MetaCyc, so a group may be only a fragment of its pathway.

reaction | equation | compartment | EC | gene rule | PMID
Acetoacetate transport via proton symport | Acetoacetate [extracellular space] + H+ [extracellular space] <-> Acetoacetate [cytosol] + H+ [cytosol] | several | - | - | -
Acetaldehyde reversible transport | Acetaldehyde [extracellular space] <-> Acetaldehyde [cytosol] | several | - | none (spontaneous) | -
L alanine reversible transport via proton symport | L-Alanine [extracellular space] + H+ [extracellular space] <-> L-Alanine [cytosol] + H+ [cytosol] | several | - | WP_091848850.1 | -
Alanine-Sodium symporter | L-Alanine [extracellular space] + Sodium [extracellular space] -> L-Alanine [cytosol] + Sodium [cytosol] | several | - | WP_091851664.1 | -
D arabinose reversible transport | D Arabinose [extracellular space] <-> D Arabinose [cytosol] | several | - | - | -
L arganine reversible transport via proton symport | L-Arginine [extracellular space] + H+ [extracellular space] -> L-Arginine [cytosol] + H+ [cytosol] | several | - | WP_091855041.1 | -
Benzoate transport (diffusion) | Benzoate [extracellular space] <-> Benzoate [cytosol] | several | - | none (spontaneous) | -
Choline transport via proton symport | Choline [extracellular space] + H+ [extracellular space] <-> Choline [cytosol] + H+ [cytosol] | several | - | WP_091849374.1 | -
CO2 transporter via diffusion | CO2 [extracellular space] <-> CO2 [cytosol] | several | - | none (spontaneous) | -
Ethanolamine transport via diffusion  extracellular | Ethanolamine [extracellular space] <-> Ethanolamine [cytosol] | several | - | - | -
Glycine reversible transport via proton symport | Glycine [extracellular space] + H+ [extracellular space] <-> Glycine [cytosol] + H+ [cytosol] | several | - | WP_091848850.1 | -
H2O transport via diffusion | H2O [extracellular space] <-> H2O [cytosol] | several | - | none (spontaneous) | -
H2St | Hydrogen sulfide [extracellular space] <-> Hydrogen sulfide [cytosol] | several | - | none (spontaneous) | -
Indole transport via proton symport, reversible | H+ [extracellular space] + Indole [extracellular space] <-> H+ [cytosol] + Indole [cytosol] | several | - | WP_091854586.1 | -
Potassium reversible transport  via proton symport | H+ [extracellular space] + Potassium [extracellular space] -> H+ [cytosol] + Potassium [cytosol] | several | - | WP_091848773.1 or WP_091850625.1 or WP_091850700.1 | -
L lactate reversible transport via proton symport | H+ [extracellular space] + L-Lactate [extracellular space] <-> H+ [cytosol] + L-Lactate [cytosol] | several | - | - | -
Sodium proton antiporter  HNA is 11 | Sodium [cytosol] + H+ [extracellular space] -> H+ [cytosol] + Sodium [extracellular space] | several | - | WP_091851374.1 or WP_091851377.1 or WP_091851380.1 or WP_091851383.1 or WP_091851388.1 or WP_091851464.1 or WP_091851822.1 | -
Sodium proton antiporter (H:NA is 1.5) | 2 Sodium [cytosol] + 3 H+ [extracellular space] -> 3 H+ [cytosol] + 2 Sodium [extracellular space] | several | - | WP_091850668.1 | -
Ammonia reversible transport | Ammonium [extracellular space] <-> Ammonium [cytosol] | several | - | WP_091852671.1 (can also be spontaneous) | -
O2 transport  diffusion | O2 [extracellular space] <-> O2 [cytosol] | several | - | none (spontaneous) | -
Phosphate reversible transport via symport | H+ [extracellular space] + Phosphate [extracellular space] <-> H+ [cytosol] + Phosphate [cytosol] | several | - | WP_091848679.1 or WP_091853235.1 | -
L proline reversible transport via proton symport | H+ [extracellular space] + L-Proline [extracellular space] <-> H+ [cytosol] + L-Proline [cytosol] | several | - | WP_091848500.1 | -
Na+/Proline-L symporter | Sodium [extracellular space] + L-Proline [extracellular space] -> Sodium [cytosol] + L-Proline [cytosol] | several | - | WP_091848500.1 | -
Pyridoxine transport via diffusion | Pyridoxine [extracellular space] <-> Pyridoxine [cytosol] | several | - | - | -
L-serine via sodium symport | Sodium [extracellular space] + L-Serine [extracellular space] -> Sodium [cytosol] + L-Serine [cytosol] | several | - | WP_091849714.1 | -
SO4t4 2 | 2 Sodium [extracellular space] + Sulfate [extracellular space] -> 2 Sodium [cytosol] + Sulfate [cytosol] | several | - | WP_091852769.1 | -
Spermidine transport out via proton antiport | Spermidine [cytosol] + H+ [extracellular space] -> H+ [cytosol] + Spermidine [extracellular space] | several | - | WP_091851126.1 | -
L-threonine  via sodium symport | Sodium [extracellular space] + L-Threonine [extracellular space] -> Sodium [cytosol] + L-Threonine [cytosol] | several | - | WP_091849714.1 | -
Uracil transport via facilated diffusion | Uracil [extracellular space] <-> Uracil [cytosol] | several | - | WP_091848582.1 | -

Genes: WP_091848850.1, WP_091851664.1, WP_091855041.1, WP_091849374.1, WP_091854586.1, WP_091848773.1, WP_091850625.1, WP_091850700.1, WP_091851374.1, WP_091851377.1, WP_091851380.1, WP_091851383.1, WP_091851388.1, WP_091851464.1, WP_091851822.1, WP_091850668.1, WP_091852671.1, WP_091848679.1, WP_091853235.1, WP_091848500.1, WP_091849714.1, WP_091852769.1, WP_091851126.1, WP_091848582.1

Subsystem: Transport, extracellular